Organism: Oryza longistaminata

Inferred computationally, by protein orthology, from the curated rice pathway; names of forms and residue numbers follow that pathway's proteins.

Steps:

Reaction 1: 1-pyrroline-5-carboxylate dehydrogenase
Inputs: H2O + 1PYR-5COOH [mitochondrial matrix] + NAD+ [mitochondrial matrix]
Outputs: NADH [mitochondrial matrix] + L-Glu [mitochondrial matrix]
Catalysed by: Aldehyde dehydrogenase [mitochondrial matrix], L-glutamate gamma-semialdehyde dehydrogenase (NAD+) activity (EC 1.2.1.88)
Where:
  1PYR-5COOH = (S)-1-pyrroline-5-carboxylate
  L-Glu = L-glutamate(1-)
  Aldehyde dehydrogenase = any of KN538933.1_FG002, KN541345.1_FG001, KN538841.1_FG016, KN539531.1_FG008

Members (4): KN538841.1_FG016, KN538933.1_FG002, KN539531.1_FG008, KN541345.1_FG001

Name of the pathway: Proline degradation
Plant Reactome R-OLO-1119337; GO: L-proline catabolic process (GO:0006562)

Part of: Amino acid catabolism